Organism: Burkholderia vietnamiensis G4. Proteins placed by automatic annotation (unreviewed entries).

Sub-pathway: (S)-ureidoglycolate from allantoate (aminidohydrolase route)
Step 1 of 1: allantoicase (EC 3.5.3.4). Genes: alc (Bcep1808_0615, A4JBH4), alc (Bcep1808_1886, A4JF36)
  allantoate + H2O = (S)-ureidoglycolate + urea [RHEA:11016]

Not placed at a step:
Member: ureidoglycolate lyase (EC 4.3.2.3). Genes: allA (Bcep1808_0616, A4JBH5), allA (Bcep1808_1885, A4JF35)
  (S)-ureidoglycolate = urea + glyoxylate [RHEA:11304]

Pathway: (S)-allantoin degradation (nitrogen metabolism) in Burkholderia vietnamiensis G4.
